Cytoskeleton organisation > microtubular network > microtubule Tubulin heterodimer formation > Augmin gamma-Tubulin Ring Complex recruiting complex > accessory component GIP1
Allium sativum, MapMan bin assignment (PLAZA 5.0)

Identifier: 20.1.2.2.10
Parent bin: Cytoskeleton organisation > microtubular network > microtubule Tubulin heterodimer formation > Augmin gamma-Tubulin Ring Complex recruiting complex

Genes assigned to this bin (5):
Asa0G02735 Asa2G06075 Asa3G02386 Asa5G00592 Asa6G00197
